A KEGG organism pathway
Organism: Citrobacter arsenatis (Prokaryotes > Bacteria > Enterobacteria > Citrobacter)
Derived from the reference map by orthology, which does not show that the pathway is active here.

[Reactions]
* 1D-myo-Inositol 3-phosphate => myo-Inositol. 1D-myo-Inositol 3-phosphate + H2O <=> myo-Inositol + Orthophosphate (R01187, EC 3.1.3.25). Catalysed by myo-inositol-1(or 4)-monophosphatase: suhB (E1B03_19630).
* Inositol 1-phosphate => myo-Inositol. Inositol 1-phosphate + H2O <=> myo-Inositol + Orthophosphate (R01185, EC 3.1.3.25). Catalysed by myo-inositol-1(or 4)-monophosphatase: suhB.
* myo-Inositol <=> 2,4,6/3,5-Pentahydroxycyclohexanone. myo-Inositol + NAD+ <=> 2,4,6/3,5-Pentahydroxycyclohexanone + NADH + H+ (R01183, EC 1.1.1.18). Catalysed by myo-inositol 2-dehydrogenase / D-chiro-inositol 1-dehydrogenase: iolG (E1B03_20200).
* 2,4,6/3,5-Pentahydroxycyclohexanone <=> 3D-3,5/4-Trihydroxycyclohexane-1,2-dione. 2,4,6/3,5-Pentahydroxycyclohexanone <=> 3D-3,5/4-Trihydroxycyclohexane-1,2-dione + H2O (R02782, EC 4.2.1.44). Catalysed by inosose dehydratase: iolE (E1B03_20170).
* 3D-3,5/4-Trihydroxycyclohexane-1,2-dione => 5-Deoxy-D-glucuronate. 3D-3,5/4-Trihydroxycyclohexane-1,2-dione + H2O <=> 5-Deoxy-D-glucuronate (R08603, EC 3.7.1.22). Catalysed by 3D-(3,5/4)-trihydroxycyclohexane-1,2-dione acylhydrolase (decyclizing): iolD (E1B03_20205).
* 5-Deoxy-D-glucuronate <=> 2-Deoxy-5-keto-D-gluconic acid (R08503, EC 5.3.1.30). Catalysed by 5-deoxy-glucuronate isomerase: iolB (E1B03_20165).
* 2-Deoxy-5-keto-D-gluconic acid => 2-Deoxy-5-keto-D-gluconic acid 6-phosphate. 2-Deoxy-5-keto-D-gluconic acid + ATP <=> 2-Deoxy-5-keto-D-gluconic acid 6-phosphate + ADP (R05661, EC 2.7.1.92). Catalysed by 5-dehydro-2-deoxygluconokinase: iolC (E1B03_20175).
* 3-Oxopropanoate => Acetyl-CoA. 3-Oxopropanoate + CoA + NAD+ <=> Acetyl-CoA + CO2 + NADH + H+ (R00705, EC 1.2.1.18, 1.2.1.27). Catalysed by malonate-semialdehyde dehydrogenase (acetylating) / methylmalonate-semialdehyde dehydrogenase: E1B03_20210.
* 3-Oxopropanoate => Acetyl-CoA. 3-Oxopropanoate + CoA + NADP+ <=> Acetyl-CoA + CO2 + NADPH + H+ (R00706, EC 1.2.1.18). Catalysed by malonate-semialdehyde dehydrogenase (acetylating) / methylmalonate-semialdehyde dehydrogenase: E1B03_20210.
* Glycerone phosphate => D-Glyceraldehyde 3-phosphate. D-Glyceraldehyde 3-phosphate <=> Glycerone phosphate (R01015, EC 5.3.1.1). Catalysed by triosephosphate isomerase (TIM): tpiA (E1B03_01990).
* myo-Inositol 4-phosphate => myo-Inositol. myo-Inositol 4-phosphate + H2O <=> myo-Inositol + Orthophosphate (R01186, EC 3.1.3.25). Catalysed by myo-inositol-1(or 4)-monophosphatase: suhB.
* 1D-chiro-Inositol <=> 1-Keto-D-chiro-inositol. 1D-chiro-Inositol + NAD+ <=> 1-Keto-D-chiro-inositol + NADH + H+ (R09951, EC 1.1.1.369). Catalysed by myo-inositol 2-dehydrogenase / D-chiro-inositol 1-dehydrogenase: iolG.

This pathway is Inositol phosphate metabolism - Citrobacter arsenatis.
KEGG pathway cars00562
Class: Metabolism > Carbohydrate metabolism
